Organism: Thermosulfidibacter takaii ABI70S6, genome GCF_001547735.1 (Aquificota); 4 of 8 orthologous groups of one pathway present.

- PdxB, 4-phosphoerythronate dehydrogenase (COG1052; EC 1.1.1.290): AXH83_RS02390 (WP_068549194.1, 318 aa)
  4-phospho-D-erythronate + NAD(+) = (R)-3-hydroxy-2-oxo-4-phosphooxybutanoate + NADH + H(+)
- dxs, Deoxyxylulose-5-phosphate synthase (COG1154; EC 2.2.1.7): AXH83_RS09055 (WP_068550669.1, 637 aa)
  D-glyceraldehyde 3-phosphate + pyruvate + H(+) = 1-deoxy-D-xylulose 5-phosphate + CO2
- pdxA, 4-hydroxy-L-threonine phosphate dehydrogenase PdxA (COG1995; EC 1.1.1.262): AXH83_RS06605 (WP_197585796.1, 332 aa)
  4-(phosphooxy)-L-threonine + NAD(+) = 3-amino-2-oxopropyl phosphate + CO2 + NADH
- pdxJ, Pyridoxine 5'-phosphate synthase PdxJ (COG0854; EC 2.6.99.2): AXH83_RS06200 (WP_068549971.1, 239 aa)
  3-amino-2-oxopropyl phosphate + 1-deoxy-D-xylulose 5-phosphate = pyridoxine 5'-phosphate + phosphate + 2 H2O + H(+)
Not found in this genome: pdxK (COG2240), pdxH (COG0259), SNZ1 (COG0214), SNZ2 (COG0311)

Pathway or system: Pyridoxal phosphate biosynthesis.
